(S)-allantoin degradation in Paenibacillus albus

Class: Nitrogen metabolism. Proteins placed by automatic annotation (unreviewed entries).

Sub-pathway: allantoate from (S)-allantoin
Step 1 of 1: allantoinase (EC 3.5.2.5). Genes: allB (EJC50_19195, A0A3S9A7F2)
  (S)-allantoin + H2O = allantoate + H(+) [RHEA:17029]
